One subsystem of EMBL GEMs Oceanospirillum linum ATCC 11336, a genome-scale metabolic model of Oceanospirillum linum ATCC 11336: 12 reactions and 16 genes.
The model file names no subsystems; reactions are grouped by the subsystem or pathway that their identifiers have in BiGG, VMH, KEGG or MetaCyc, so a group may be only a fragment of its pathway.

1. Aspartate-semialdehyde dehydrogenase, EC 1.2.1.11
   L-Aspartate 4-semialdehyde + NADP+ + Phosphate <-> 4-Phospho-L-aspartate + H+ + NADPH  (cytosol)
   Genes: WP_077242734.1

2. Aspartate kinase, EC 2.7.2.4
   L-Aspartate + ATP <-> 4-Phospho-L-aspartate + ADP  (cytosol)
   Genes: WP_078319759.1 or WP_078320539.1

3. L-allo-threonine dehydrogenase, EC 1.1.1.381
   L-Allo-threonine + NADP+ <-> L-2-Amino-3-oxobutanoate + H+ + NADPH  (cytosol)
   Genes: WP_077242467.1

4. Dihydrodipicolinate synthase
   L-Aspartate 4-semialdehyde + Pyruvate -> 2,3-Dihydrodipicolinate + H+ + 2 H2O  (cytosol)
   Genes: WP_078319037.1 or WP_078320250.1 or WP_078320733.1

5. Dihydrodipicolinate reductase (NADPH), EC 1.3.1.26
   2,3-Dihydrodipicolinate + H+ + NADPH -> NADP+ + 2,3,4,5-Tetrahydrodipicolinate  (cytosol)
   Genes: WP_078320612.1

6. Tetrahydrodipicolinate succinylase, EC 2.3.1.117
   H2O + Succinyl-CoA + 2,3,4,5-Tetrahydrodipicolinate -> CoA + N-Succinyl-2-L-amino-6-oxoheptanedioate  (cytosol)
   Genes: WP_077243089.1

7. Succinyldiaminopimelate transaminase, EC 2.6.1.17
   2-Oxoglutarate + N-Succinyl-LL-2,6-diaminoheptanedioate <-> L-Glutamate + N-Succinyl-2-L-amino-6-oxoheptanedioate  (cytosol)
   Genes: WP_077243087.1 or WP_078320365.1

8. Homoserine kinase, EC 2.7.1.39
   ATP + L-Homoserine -> ADP + H+ + O-Phospho-L-homoserine  (cytosol)
   Genes: WP_078320889.1

9. Threonine synthase, EC 4.2.3.1
   H2O + O-Phospho-L-homoserine -> Phosphate + L-Threonine  (cytosol)
   Genes: WP_077243218.1

10. Succinyl-diaminopimelate desuccinylase, EC 3.5.1.18
   H2O + N-Succinyl-LL-2,6-diaminoheptanedioate -> LL-2,6-Diaminoheptanedioate + Succinate  (cytosol)
   Genes: WP_077243091.1

11. Diaminopimelate epimerase, EC 5.1.1.7
   LL-2,6-Diaminoheptanedioate <-> Meso-2,6-Diaminoheptanedioate  (cytosol)
   Genes: WP_078319642.1

12. Diaminopimelate decarboxylase, EC 4.1.1.20
   Meso-2,6-Diaminoheptanedioate + H+ -> CO2 + L-Lysine  (cytosol)
   Genes: WP_078319784.1

Subsystem: Threonine and Lysine Metabolism